Pinene, camphor and geraniol degradation - Limnobacter profundi
KEGG pathway limn00907
Organism: Limnobacter profundi (Prokaryotes > Bacteria > Betaproteobacteria > Limnobacter)
Genes are placed on KEGG's reference pathway by orthology. The organism may not use every step.
Class: Metabolism > Metabolism of terpenoids and polyketides

Reactions
- Geraniol => Geranial. Geraniol + NADP+ <=> Geranial + NADPH + H+ (R03581, EC 1.1.1.183). Catalysed by alcohol/geraniol dehydrogenase (NADP+): HKT17_09890.
- Geranoyl-CoA => 3-(4-Methylpent-3-en-1-yl)pent-2-enedioyl-CoA. ATP + Geranoyl-CoA + HCO3- <=> ADP + Orthophosphate + 3-(4-Methylpent-3-en-1-yl)pent-2-enedioyl-CoA (R03494, EC 6.4.1.5). Catalysed by geranyl-CoA carboxylase alpha subunit: HKT17_00910; geranyl-CoA carboxylase beta subunit: HKT17_00920.
- 3-Hydroxy-3-(4-methylpent-3-en-1-yl)glutaryl-CoA => 7-Methyl-3-oxo-6-octenoyl-CoA. 3-Hydroxy-3-(4-methylpent-3-en-1-yl)glutaryl-CoA <=> 7-Methyl-3-oxo-6-octenoyl-CoA + Acetate (R08090, EC 4.1.3.4). Catalysed by hydroxymethylglutaryl-CoA lyase: HKT17_14570.
- 7-Methyl-3-oxo-6-octenoyl-CoA => 5-Methylhex-4-enoyl-CoA. 7-Methyl-3-oxo-6-octenoyl-CoA + CoA <=> 5-Methylhex-4-enoyl-CoA + Acetyl-CoA (R08091, EC 2.3.1.16). Catalysed by acetyl-CoA acyltransferase: HKT17_02280.
- (2E)-5-Methylhexa-2,4-dienoyl-CoA => 3-Hydroxy-5-methylhex-4-enoyl-CoA. (2E)-5-Methylhexa-2,4-dienoyl-CoA + H2O <=> 3-Hydroxy-5-methylhex-4-enoyl-CoA (R08093, EC 4.2.1.17). Catalysed by enoyl-CoA hydratase: HKT17_13065; 3-hydroxyacyl-CoA dehydrogenase / enoyl-CoA hydratase / 3-hydroxybutyryl-CoA epimerase: HKT17_13345.
- 3-Hydroxy-5-methylhex-4-enoyl-CoA => 5-Methyl-3-oxo-4-hexenoyl-CoA. 3-Hydroxy-5-methylhex-4-enoyl-CoA + NAD+ <=> 5-Methyl-3-oxo-4-hexenoyl-CoA + NADH + H+ (R08094, EC 1.1.1.35). Catalysed by 3-hydroxyacyl-CoA dehydrogenase / enoyl-CoA hydratase / 3-hydroxybutyryl-CoA epimerase: HKT17_13345.
- 5-Methyl-3-oxo-4-hexenoyl-CoA => 3-Methylcrotonyl-CoA. 5-Methyl-3-oxo-4-hexenoyl-CoA + CoA <=> 3-Methylcrotonyl-CoA + Acetyl-CoA (R08095, EC 2.3.1.16). Catalysed by acetyl-CoA acyltransferase: HKT17_02280.
- cis-2-Methyl-5-isopropylhexa-2,5-dienoyl-CoA => 3-Hydroxy-2,6-dimethyl-5-methylene-heptanoyl-CoA. cis-2-Methyl-5-isopropylhexa-2,5-dienoyl-CoA + H2O <=> 3-Hydroxy-2,6-dimethyl-5-methylene-heptanoyl-CoA (R06411, EC 4.2.1.17). Catalysed by enoyl-CoA hydratase: HKT17_13065; 3-hydroxyacyl-CoA dehydrogenase / enoyl-CoA hydratase / 3-hydroxybutyryl-CoA epimerase: HKT17_13345.
- trans-2-Methyl-5-isopropylhexa-2,5-dienoyl-CoA => 3-Hydroxy-2,6-dimethyl-5-methylene-heptanoyl-CoA. trans-2-Methyl-5-isopropylhexa-2,5-dienoyl-CoA + H2O <=> 3-Hydroxy-2,6-dimethyl-5-methylene-heptanoyl-CoA (R06412, EC 4.2.1.17). Catalysed by enoyl-CoA hydratase: HKT17_13065; 3-hydroxyacyl-CoA dehydrogenase / enoyl-CoA hydratase / 3-hydroxybutyryl-CoA epimerase: HKT17_13345.
- Nerol => cis-Citral. Nerol + NADP+ <=> cis-Citral + NADPH + H+ (R08083, EC 1.1.1.183). Catalysed by alcohol/geraniol dehydrogenase (NADP+): HKT17_09890.
- Links (R)-(+)-Citronellal and Citronellate. (R)-(+)-Citronellal + NAD+ + H2O <=> Citronellate + NADH + H+ (R08087, EC 1.2.1.-). Catalysed by citronellol/citronellal dehydrogenase: HKT17_00925; citronellol/citronellal dehydrogenase: HKT17_05430.
- Citronellyl-CoA => Geranoyl-CoA. Citronellyl-CoA + Acceptor <=> Geranoyl-CoA + Reduced acceptor (R08089, EC 1.3.99.-). Catalysed by citronellyl-CoA dehydrogenase: HKT17_00915.
- Links (S)-(-)-Citronellal and Citronellate. (S)-(-)-Citronellal + NAD+ + H2O <=> Citronellate + NADH + H+ (R08096, EC 1.2.1.-). Catalysed by citronellol/citronellal dehydrogenase: HKT17_00925; citronellol/citronellal dehydrogenase: HKT17_05430.
- Links beta-Citronellol and (R)-(+)-Citronellal. beta-Citronellol + NAD+ <=> (R)-(+)-Citronellal + NADH + H+ (R10125, EC 1.1.1.-). Catalysed by citronellol/citronellal dehydrogenase: HKT17_00925; citronellol/citronellal dehydrogenase: HKT17_05430.
- Links (-)-Citronellol and (S)-(-)-Citronellal. (-)-Citronellol + NAD+ <=> (S)-(-)-Citronellal + NADH + H+ (R10126, EC 1.1.1.-). Catalysed by citronellol/citronellal dehydrogenase: HKT17_00925; citronellol/citronellal dehydrogenase: HKT17_05430.
